Protein biosynthesis > mRNA quality control > NGD No-Go Decay > peptidyl-tRNA hydrolase (VMS1)
Zostera marina, MapMan bin assignment (PLAZA 5.0)

Identifier: 17.3.3.3
Parent bin: Protein biosynthesis > mRNA quality control > NGD No-Go Decay

Genes assigned to this bin (1):
- Zosma06g03260
